Anther and pollen development

Organism: Marchantia polymorpha
Source: Plant Reactome R-MPO-8986768; GO: anther development (GO:0048653)

Inferred computationally, by protein orthology, from the curated rice pathway; names of forms and residue numbers follow that pathway's proteins.

Parent pathway: Reproductive structure development

Steps:

Step 1: Localization of DEX1
Outputs: Mp1g00230
Takes place in: endoplasmic reticulum membrane

Genes (1): Mp1g00230